Oxidative phosphorylation - Drechmeria coniospora
KEGG pathway dcon00190
Organism: Drechmeria coniospora (Eukaryotes > Fungi > Ascomycetes > Sordariomycetes)
Derived from the reference map by orthology, which does not show that the pathway is active here.
Class: Metabolism > Energy metabolism

## Reactions
  Succinate + Quinone => Fumarate + Hydroquinone. Quinone + Succinate <=> Hydroquinone + Fumarate (R02164, EC 1.3.5.1). Catalysed by succinate dehydrogenase (ubiquinone) flavoprotein subunit: DCS_05205 (63717848); succinate dehydrogenase (ubiquinone) iron-sulfur subunit: DCS_03932 (63716575); succinate dehydrogenase (ubiquinone) cytochrome b560 subunit: DCS_04233 (63716876); succinate dehydrogenase (ubiquinone) membrane anchor subunit: DCS_03756 (63716399).
  Ubiquinone + NADH + H+ => Ubiquinol + NAD+. Ubiquinone + NADH + H+ + 4 H+ <=> Ubiquinol + NAD+ + 4 H+ (R11945, EC 7.1.1.2). Catalysed by NADH dehydrogenase (ubiquinone) Fe-S protein 1: DCS_07740 (63720383); NADH dehydrogenase (ubiquinone) Fe-S protein 2: DCS_03877 (63716520); NADH dehydrogenase (ubiquinone) Fe-S protein 3: DCS_02179 (63714822); NADH dehydrogenase (ubiquinone) Fe-S protein 7: DCS_03916 (63716559); NADH dehydrogenase (ubiquinone) Fe-S protein 8: DCS_03237 (63715880); NADH dehydrogenase (ubiquinone) flavoprotein 1: DCS_01777 (63714420); NADH dehydrogenase (ubiquinone) flavoprotein 2: DCS_01626 (63714269).
  Ubiquinone + Succinate <=> Ubiquinol + Fumarate (R13223, EC 1.3.5.1). Catalysed by succinate dehydrogenase (ubiquinone) flavoprotein subunit: DCS_05205; succinate dehydrogenase (ubiquinone) iron-sulfur subunit: DCS_03932.

## Other genes on the map
  DCS_03128 (63715771): (RefSeq) hypothetical protein [K03937]
  DCS_00858 (63713501): (RefSeq) NADH:ubiquinone oxidoreductase 11.5kD subunit [K03938]
  DCS_05326 (63717969): (RefSeq) Lactobacillus shifted protein [K03939]
  DCS_04881 (63717524): (RefSeq) hypothetical protein [K03946]
  DCS_04853 (63717496): (RefSeq) NADH-ubiquinone oxidoreductase B14 subunit [K03950]
  DCS_02094 (63714737): (RefSeq) NADH:ubiquinone oxidoreductase 20.8kD subunit [K03952]
  DCS_07824 (63720467): (RefSeq) NADH-ubiquinone oxidoreductase 40 kDa subunit-like protein [K03953]
  DCS_03285 (63715928): (RefSeq) acyl carrier protein [K03955]
  DCS_03275 (63715918): (RefSeq) hypothetical protein [K11353]
  DCS_02593 (63715236): (RefSeq) nadh-ubiquinone oxidoreductase b12 [K03959]
  DCS_05999 (63718642): (RefSeq) hypothetical protein [K03963]
  DCS_08062 (63720705): (RefSeq) hypothetical protein [K03964]
  DCS_01220 (63713863): (RefSeq) hypothetical protein [K03885; EC 1.6.5.9]
  DCS_03125 (63715768): (RefSeq) putative alternative NADH dehydrogenase [K03885; EC 1.6.5.9]
  DCS_03658 (63716301): (RefSeq) putative NDE1-mitochondrial cytosolically directed NADH dehydrogenase [K03885; EC 1.6.5.9]
  DCS_00301 (63712944): (RefSeq) ubiquinol-cytochrome c reductase iron-sulfur subunit [K00411; EC 7.1.1.8]
  DCS_05568 (63718211): (RefSeq) cytochrome c1, heme protein precursor [K00413]
  DCS_02399 (63715042): (RefSeq) ubiquinol-cytochrome-c reductase complex core protein 2 [K00415]
  DCS_06996 (63719639): (RefSeq) ubiquionol cytochrome C reductase hinge protein [K00416]
  DCS_01676 (63714319): (RefSeq) ubiquinol-cytochrome C reductase-like protein [K00417]
  DCS_01664 (63714307): (RefSeq) ubiquinol-cytochrome-C oxidoreductase complex III subunit VIII [K00418]
  DCS_07399 (63720042): (RefSeq) Ubiquinol-cytochrome C reductase, UQCRX/QCR9-like protein [K00419]
  DCS_04640 (63717283): (RefSeq) protoheme IX farnesyltransferase [K02257; EC 2.5.1.141]
  DCS_06177 (63718820): (RefSeq) cytochrome c oxidase polypeptide V precursor [K02263]
  DCS_05761 (63718404): (RefSeq) cytochrome c oxidase subunit Va [K02264]
  DCS_03595 (63716238): (RefSeq) cytochrome c oxidase polypeptide IV [K02265]
  DCS_07710 (63720353): (RefSeq) hypothetical protein [K02267]
  DCS_05048 (63717691): (RefSeq) cytochrome c oxidase subunit COX9 [K02269]
  DCS_08168 (63720811): (RefSeq) hypothetical protein [K02272]
  DCS_07332 (63719975): (RefSeq) hypothetical protein [K02258]
  DCS_06949 (63719592): (RefSeq) cytochrome c oxidase assembly protein [K02259; EC 1.17.99.9]
  DCS_05562 (63718205): (RefSeq) hypothetical protein [K02260]
  DCS_08284 (63720927): (RefSeq) uncharacterized protein [K02260]
  DCS_06150 (63718793): (RefSeq) cytochrome c [K08738]
  DCS_07507 (63720150): (RefSeq) ATP synthase subunit alpha, mitochondrial [K02132]
  DCS_06174 (63718817): (RefSeq) ATP synthase beta chain [K02133; EC 7.1.2.2]
  DCS_05291 (63717934): (RefSeq) ATP synthase gamma chain [K02136]
  DCS_01348 (63713991): (RefSeq) ATPase, F1 complex, delta/epsilon subunit [K02134]
  DCS_07670 (63720313): (RefSeq) hypothetical protein [K02135]
  DCS_07648 (63720291): (RefSeq) putative oligomycin sensitivity conferring protein [K02137]
  DCS_03874 (63716517): (RefSeq) ATP synthase subunit 4 [K02127]
  DCS_06821 (63719464): (RefSeq) ATP synthase protein 9 [K02128]
  DCS_04875 (63717518): (RefSeq) hypothetical protein [K02138]
  DCS_01109 (63713752): (RefSeq) hypothetical protein [K01549]
  DCS_03129 (63715772): (RefSeq) mitochondrial F1F0 ATP synthase subunit F Atp17 [K02139]
  DCS_06095 (63718738): (RefSeq) hypothetical protein [K02140]
  DCS_04748 (63717391): (RefSeq) cellobiose dehydrogenase [K02141]
  DCS_02080 (63714723): (RefSeq) mitochondrial F1F0 ATP synthase subunit Atp18 [K02142]
  DCS_00211 (63712854): (RefSeq) hypothetical protein [K02143]
  DCS_02653 (63715296): (RefSeq) vacuolar ATP synthase catalytic subunit A [K02145; EC 7.1.2.2]
  DCS_02344 (63714987): (RefSeq) Vacuolar ATP synthase subunit B [K02147]
  DCS_07928 (63720571): (RefSeq) vacuolar H+-ATPase V1 sector, subunit C [K02148]
  DCS_03711 (63716354): (RefSeq) hypothetical protein [K02149]
  DCS_01055 (63713698): (RefSeq) vacuolar ATP synthase subunit E [K02150]
  DCS_00678 (63713321): (RefSeq) ATPase, V1 complex, subunit F, eukaryotic [K02151]
  DCS_05154 (63717797): (RefSeq) vacuolar ATPase [K02152]
  DCS_07444 (63720087): (RefSeq) vacuolar ATP synthase subunit H [K02144]
  DCS_07642 (63720285): (RefSeq) vacuolar ATP synthase 98 kDa subunit [K02154]
  DCS_01808 (63714451): (RefSeq) vacuolar ATP synthase 16 kDa proteolipid subunit 2 [K02155]
  DCS_02945 (63715588): (RefSeq) vacuolar ATP synthase 16 kDa proteolipid subunit [K02155]
  DCS_05367 (63718010): (RefSeq) Vacuolar ATP synthase 16 kDa proteolipid subunit [K02155]
  DCS_07293 (63719936): (RefSeq) Vacuolar ATP synthase subunit d [K02146]
  DCS_02857 (63715500): (RefSeq) Plasma membrane ATPase [K01535; EC 7.1.2.1]
  DCS_04721 (63717364): (RefSeq) Inorganic pyrophosphatase [K01507; EC 3.6.1.1]

## Modules complete in this genome
  NADH dehydrogenase (ubiquinone) Fe-S protein/flavoprotein complex, mitochondria (M00143)
  Succinate dehydrogenase (ubiquinone) (M00148)
